Monobactam biosynthesis - Gimibacter soli
KEGG pathway gso00261
Organism: Gimibacter soli (Prokaryotes > Bacteria > Alphaproteobacteria > Gimibacter)
The steps and any description are KEGG's general ones. This genome's genes are matched to them by orthology.
Class: Metabolism > Biosynthesis of other secondary metabolites

[Reactions]
- L-Aspartate => 4-Phospho-L-aspartate. ATP + L-Aspartate <=> ADP + 4-Phospho-L-aspartate (R00480, EC 2.7.2.4). Catalysed by aspartate kinase: PH603_00080.
- Sulfate => Adenylyl sulfate. ATP + Sulfate <=> Diphosphate + Adenylyl sulfate (R00529, EC 2.7.7.4). Catalysed by bifunctional enzyme CysN/CysC: cysN (PH603_04960); sulfate adenylyltransferase subunit 2: cysD (PH603_04955).
- Pyruvate + L-Aspartate 4-semialdehyde => (2S,4S)-4-Hydroxy-2,3,4,5-tetrahydrodipicolinate. L-Aspartate 4-semialdehyde + Pyruvate <=> (2S,4S)-4-Hydroxy-2,3,4,5-tetrahydrodipicolinate + H2O (R10147, EC 4.3.3.7). Catalysed by 4-hydroxy-tetrahydrodipicolinate synthase: dapA (PH603_08155).
- (2S,4S)-4-Hydroxy-2,3,4,5-tetrahydrodipicolinate => 2,3,4,5-Tetrahydrodipicolinate. 2,3,4,5-Tetrahydrodipicolinate + NAD+ + H2O <=> (2S,4S)-4-Hydroxy-2,3,4,5-tetrahydrodipicolinate + NADH + H+ (R04198, EC 1.17.1.8). Catalysed by 4-hydroxy-tetrahydrodipicolinate reductase: dapB (PH603_02400).
- (2S,4S)-4-Hydroxy-2,3,4,5-tetrahydrodipicolinate => 2,3,4,5-Tetrahydrodipicolinate. 2,3,4,5-Tetrahydrodipicolinate + NADP+ + H2O <=> (2S,4S)-4-Hydroxy-2,3,4,5-tetrahydrodipicolinate + NADPH + H+ (R04199, EC 1.17.1.8). Catalysed by 4-hydroxy-tetrahydrodipicolinate reductase: dapB.

[Other genes on the map]
- PH603_15945: aspartate-semialdehyde dehydrogenase [K00133; EC 1.2.1.11]
